Glutathione biosynthesis in Vigna angularis var. angularis

Class: Sulfur metabolism. Proteins placed by automatic annotation (unreviewed entries).

Sub-pathway: glutathione from L-cysteine and L-glutamate
Step 1 of 2: glutamate--cysteine ligase (EC 6.3.2.2). Genes: Vigan.01G053400 (VIGAN_01053400, A0A0S3QXP9)
  L-cysteine + L-glutamate + ATP = gamma-L-glutamyl-L-cysteine + ADP + phosphate + H(+) [RHEA:13285]
Step 2 of 2: glutathione synthase (EC 6.3.2.3). Genes: Vigan.05G148000 (VIGAN_05148000, A0A0S3S5D1), Vigan.05G148100 (VIGAN_05148100, A0A0S3S5I4)
  gamma-L-glutamyl-L-cysteine + glycine + ATP = glutathione + ADP + phosphate + H(+) [RHEA:13557]
